A KEGG organism pathway
Organism: Gloeobacter violaceus (Prokaryotes > Bacteria > Cyanobacteriota > Gloeobacter)
Genes are placed on KEGG's reference pathway by orthology. The organism may not use every step.

Genes:
- htpG (glr1814): ORF_ID:glr1814 [K04079]
- glr2703: ORF_ID:glr2703 [K13993]

The pathway described above: Protein processing in endoplasmic reticulum - Gloeobacter violaceus
KEGG pathway gvi04141
Class: Genetic Information Processing > Folding, sorting and degradation

The endoplasmic reticulum (ER) is a subcellular organelle where proteins are folded with the help of lumenal chaperones. Newly synthesized peptides enter the ER via the sec61 pore and are glycosylated. Correctly folded proteins are packaged into transport vesicles that shuttle them to the Golgi complex. Misfolded proteins are retained within the ER lumen in complex with molecular chaperones. Proteins that are terminally misfolded bind to BiP and are directed toward degradation through the proteasome in a process called ER-associated degradation (ERAD). Accumulation of misfolded proteins in the ER causes ER stress and activates a signaling pathway called the unfolded protein response (UPR). In certain severe situations, however, the protective mechanisms activated by the UPR are not sufficient to restore normal ER function and cells die by apoptosis.
